# Cellular respiration > oxidative phosphorylation > cytochrome c reductase complex > component QCR6

Organism: Medicago truncatula
Source: MapMan bin assignment (PLAZA 5.0)

Genes assigned to this bin (1):
- Medtr2g008070

Identifier: 2.4.3.5
Parent bin: Cellular respiration > oxidative phosphorylation > cytochrome c reductase complex
